Pathway: Glutathione metabolism - Ylistrum balloti (Ballot's saucer scallop)
KEGG pathway yba00480
Organism: Ylistrum balloti (Ballot's saucer scallop) (Eukaryotes > Animals > other Protostomes > Mollusks)
Derived from the reference map by orthology, which does not show that the pathway is active here.
Only part of this genome's gene assignments is listed here.
Class: Metabolism > Metabolism of other amino acids

## Reactions
L-Glutamate => gamma-L-Glutamyl-L-cysteine. ATP + L-Glutamate + L-Cysteine <=> ADP + Orthophosphate + gamma-L-Glutamyl-L-cysteine (R00894, EC 6.3.2.2). Catalysed by glutamate---cysteine ligase catalytic subunit: 132563585; glutamate---cysteine ligase regulatory subunit: 132546050.
5-Oxoproline => L-Glutamate. ATP + 5-Oxoproline + 2 H2O <=> ADP + Orthophosphate + L-Glutamate (R00251, EC 3.5.2.9). Catalysed by 5-oxoprolinase (ATP-hydrolysing): 132553576.
Glutathione => Glutathione disulfide. Hydrogen peroxide + 2 Glutathione <=> Glutathione disulfide + 2 H2O (R00274, EC 1.11.1.9). Catalysed by glutathione peroxidase: 132561077.
Glutathione => Cys-Gly + L-Glutamate. Glutathione + H2O <=> Cys-Gly + L-Glutamate (R00494, EC 3.4.19.13). Catalysed by gamma-glutamyltranspeptidase / glutathione hydrolase: 132557294.
Cys-Gly => Glycine + L-Cysteine. Cys-Gly + H2O <=> L-Cysteine + Glycine (R00899, EC 3.4.11.1, 3.4.11.2). Catalysed by aminopeptidase N: 132551857, 132553172, 132554885; cytosol aminopeptidase: 132561738.
Glutathione <=> Glutathione disulfide. Dehydroascorbate + 2 Glutathione <=> Glutathione disulfide + Ascorbate (R01108, EC 1.8.5.1). Catalysed by glutathione dehydrogenase/transferase: 132560713.
Glutathione + L-Amino acid => (5-L-Glutamyl)-L-amino acid + Cys-Gly. Glutathione + L-Amino acid <=> Cys-Gly + (5-L-Glutamyl)-L-amino acid (R01262, EC 2.3.2.2). Catalysed by gamma-glutamyltranspeptidase / glutathione hydrolase: 132557294.
Glutathione => Glutathione disulfide. Insulin + 2 Glutathione <=> Reduced insulin + Glutathione disulfide (R02824, EC 1.8.4.2). Catalysed by protein-disulfide reductase (glutathione): 132565072.
RX + Glutathione => R-S-Glutathione. RX + Glutathione <=> Halide + R-S-Glutathione (R03522, EC 2.5.1.18). Catalysed by prostaglandin-H2 D-isomerase / glutathione transferase: 132550957; glutathione dehydrogenase/transferase: 132560713; glutathione S-transferase P: 132552192; glutathione transferase: 132557446.
R-S-Glutathione => R-S-Cysteinylglycine + L-Glutamate. R-S-Glutathione + H2O <=> R-S-Cysteinylglycine + L-Glutamate (R03916, EC 2.3.2.2). Catalysed by gamma-glutamyltranspeptidase / glutathione hydrolase: 132557294.
R-S-Cysteinylglycine => S-Substituted L-cysteine + Glycine. R-S-Cysteinylglycine + H2O <=> S-Substituted L-cysteine + Glycine (R04951, EC 3.4.11.1, 3.4.11.2). Catalysed by aminopeptidase N: 132551857, 132553172, 132554885; cytosol aminopeptidase: 132561738.
Glutathione => Glutathione disulfide. Protein dithiol + Glutathione disulfide <=> Protein disulfide + 2 Glutathione (R03915, EC 1.8.4.2). Catalysed by protein-disulfide reductase (glutathione): 132565072.
Glutathione => Glutathione disulfide. 2 Glutathione + ROOH <=> Glutathione disulfide + H2O + ROH (R12578, EC 1.11.1.27). Catalysed by peroxiredoxin 6: 132558050.
Spermidine => Spermine. S-Adenosylmethioninamine + Spermidine <=> 5'-Methylthioadenosine + Spermine (R02869, EC 2.5.1.22). Catalysed by spermine synthase: 132554466.
Tryparedoxin => Tryparedoxin disulfide. 2'-Deoxyribonucleoside diphosphate + Tryparedoxin disulfide + H2O <=> Ribonucleoside diphosphate + Tryparedoxin (R08363, EC 1.17.4.1). Catalysed by ribonucleoside-diphosphate reductase subunit M1: 132563351; ribonucleoside-diphosphate reductase subunit M2: 132552195.
Trypanothione => Trypanothione disulfide. 2'-Deoxyribonucleoside diphosphate + Trypanothione disulfide + H2O <=> Ribonucleoside diphosphate + Trypanothione (R08364, EC 1.17.4.1). Catalysed by ribonucleoside-diphosphate reductase subunit M1: 132563351; ribonucleoside-diphosphate reductase subunit M2: 132552195.
NADP+ => NADPH. beta-D-Glucose 6-phosphate + NADP+ <=> D-Glucono-1,5-lactone 6-phosphate + NADPH + H+ (R02736, EC 1.1.1.363, 1.1.1.49). Catalysed by glucose-6-phosphate 1-dehydrogenase: 132559957.
L-Ornithine => Putrescine. L-Ornithine <=> Putrescine + CO2 (R00670, EC 4.1.1.17). Catalysed by ornithine decarboxylase: 132555614, 132557593.
